# Starch and sucrose metabolism - Thermomonas brevis
KEGG pathway tbv00500
Organism: Thermomonas brevis (Prokaryotes > Bacteria > other Gammaproteobacteria > Thermomonas)
The steps and any description are KEGG's general ones. This genome's genes are matched to them by orthology.
Class: Metabolism > Carbohydrate metabolism

Reactions
  D-Glucose 1-phosphate => UDP-glucose. UTP + D-Glucose 1-phosphate <=> Diphosphate + UDP-glucose (R00289, EC 2.7.7.9). Catalysed by UTP--glucose-1-phosphate uridylyltransferase: galU (H9L17_01285).
  D-Glucose 1-phosphate <=> D-Glucose 6-phosphate (R08639, EC 5.4.2.2). Catalysed by phosphomannomutase / phosphoglucomutase: H9L17_10175.
  D-Glucose => D-Glucose 6-phosphate. ATP + D-Glucose <=> ADP + D-Glucose 6-phosphate (R00299, EC 2.7.1.2). Catalysed by glucokinase: H9L17_12685, glk (H9L17_14515), H9L17_08755.
  D-Glucose 6-phosphate <=> D-Fructose 6-phosphate (R00771, EC 5.3.1.9). Catalysed by glucose-6-phosphate isomerase: pgi (H9L17_02750).
  UDP-glucose + D-Glucose 6-phosphate => alpha,alpha'-Trehalose 6-phosphate. UDP-glucose + alpha-D-Glucose 6-phosphate <=> UDP + alpha,alpha'-Trehalose 6-phosphate (R02737, EC 2.4.1.15). Catalysed by trehalose 6-phosphate synthase: otsA (H9L17_13580).
  alpha,alpha'-Trehalose 6-phosphate => alpha,alpha-Trehalose. alpha,alpha'-Trehalose 6-phosphate + H2O <=> alpha,alpha-Trehalose + Orthophosphate (R02778, EC 3.1.3.12). Catalysed by trehalose 6-phosphate phosphatase: otsB (H9L17_13570).
  Cellobiose => D-Glucose. Cellobiose + H2O <=> 2 D-Glucose (R00306, EC 3.2.1.21). Catalysed by beta-glucosidase: H9L17_07355; beta-glucosidase: H9L17_04530.
  Cellodextrin => Cellobiose + D-Glucose. Cellodextrin + (n-2) H2O <=> (n-2) D-Glucose + Cellobiose (R02887, EC 3.2.1.21). Catalysed by beta-glucosidase: H9L17_07355; beta-glucosidase: H9L17_04530.
  Maltose => D-Glucose. Maltose + H2O <=> 2 D-Glucose (R00028, EC 3.2.1.20). Catalysed by alpha-glucosidase: H9L17_07200, H9L17_14460, H9L17_14465.
  Sucrose => D-Glucose + D-Fructose. Sucrose + H2O <=> D-Fructose + D-Glucose (R00801, EC 3.2.1.20). Catalysed by alpha-glucosidase: H9L17_07200, H9L17_14460, H9L17_14465.
  D-Fructose => D-Fructose 6-phosphate. ATP + D-Fructose <=> ADP + D-Fructose 6-phosphate (R00760, EC 2.7.1.4). Catalysed by fructokinase: H9L17_09150.
  beta-D-Glucoside => D-Glucose. beta-D-Glucoside + H2O <=> D-Glucose + ROH (R03527, EC 3.2.1.21). Catalysed by beta-glucosidase: H9L17_07355; beta-glucosidase: H9L17_04530.
